# Protein modification > glycosylation > N-linked glycosylation > oligosaccharyl transferase (OST) complex > component OST4

Organism: Zea mays
Source: MapMan bin assignment (MapMan store resource 537)

Genes assigned to this bin (1):
- LOC100274924 (uncharacterized LOC100274924)

Identifier: 18.1.1.5.4
Parent bin: Protein modification > glycosylation > N-linked glycosylation > oligosaccharyl transferase (OST) complex
